Anaplerotic Reactions in Brevibacterium linens SMQ 1335
Subsystem of EMBL GEMs Brevibacterium linens SMQ 1335, a genome-scale metabolic model of Brevibacterium linens SMQ 1335. It holds 7 reactions and 9 genes.
The model file names no subsystems; reactions are grouped by the subsystem or pathway that their identifiers have in BiGG, VMH, KEGG or MetaCyc, so a group may be only a fragment of its pathway.

reaction | equation | compartment | EC | gene rule | PMID
Isocitrate lyase | Isocitrate -> Glyoxylate + Succinate | cytosol | 4.1.3.1 | WP_069599346.1 | -
Malate synthase | Acetyl-CoA + Glyoxylate + H2O -> CoA + H+ + L-Malate | cytosol | 2.3.3.9 | WP_069599347.1 or WP_069600417.1 | -
Malic enzyme (NAD) | L-Malate + NAD+ -> CO2 + NADH + Pyruvate | cytosol | 1.1.1.39 | WP_069599444.1 | -
Malic enzyme (NADP) | L-Malate + NADP+ -> CO2 + NADPH + Pyruvate | cytosol | 1.1.1.40 | WP_069599444.1 or WP_069599593.1 | -
Inorganic diphosphatase | H2O + Diphosphate -> H+ + 2 Phosphate | cytosol | 3.6.1.1 | WP_009882942.1 or WP_009883395.1 or WP_009884002.1 | -
Inorganic triphosphatase | H2O + Inorganic triphosphate -> H+ + Phosphate + Diphosphate | cytosol | 3.6.1.25 | WP_009882942.1 | -
Phosphoenolpyruvate carboxykinase | ATP + Oxaloacetate -> ADP + CO2 + Phosphoenolpyruvate | cytosol | 4.1.1.49 | WP_009882546.1 | -